Organism: Populus trichocarpa
Source: MapMan bin assignment (PLAZA 5.0)

Genes assigned to this bin (2):
- LOC7491581 (SUN domain-containing protein 1)
- LOC18101276 (SUN domain-containing protein 1)

MapMan bin: Cytoskeleton organisation > nuclear dynamics > nuclear movement > SUN-WIP cytoskeleton-nucleoskeleton-linker complex > inner nuclear envelope component Cter-SUN
Identifier: 20.4.2.1.1
Parent bin: Cytoskeleton organisation > nuclear dynamics > nuclear movement > SUN-WIP cytoskeleton-nucleoskeleton-linker complex
